Organism: Acinetobacter genomosp. 33YU. Proteins placed by automatic annotation (unreviewed entries).

Sub-pathway: UDP from UMP (UMPK route)
Step 1 of 1: UMP kinase (EC 2.7.4.22). Genes: pyrH (AC058_09850, A0A1V2UVS0)
  UMP + ATP = UDP + ADP [RHEA:24400]

Sub-pathway: CTP from UDP
Step 2 of 2: CTP synthase (glutamine hydrolyzing) (EC 6.3.4.2). Genes: pyrG (AC058_09440, A0A1V2UVS8)
  UTP + L-glutamine + ATP + H2O = CTP + L-glutamate + ADP + phosphate + 2 H(+) [RHEA:26426]
  UTP + NH4(+) + ATP = CTP + ADP + phosphate + 2 H(+) [RHEA:16597]
  L-glutamine + H2O = L-glutamate + NH4(+) [RHEA:15889]

Pathway: CTP biosynthesis via de novo pathway (pyrimidine metabolism) in Acinetobacter genomosp. 33YU.
